Organism: Tunturiibacter empetritectus. Proteins placed by automatic annotation (unreviewed entries).

Sub-pathway: D-ribose 5-phosphate from D-ribulose 5-phosphate (non-oxidative stage)
Step 1 of 1: ribose-5-phosphate isomerase (EC 5.3.1.6). Genes: rpiA (HDF08_000598, A0A852VB71)
  aldehydo-D-ribose 5-phosphate = D-ribulose 5-phosphate [RHEA:14657]

Sub-pathway: D-glyceraldehyde 3-phosphate and beta-D-fructose 6-phosphate from D-ribose 5-phosphate and D-xylulose 5-phosphate (non-oxidative stage)
Step 2 of 3: transaldolase (EC 2.2.1.2). Genes: tal (HDF08_004099, A0A852VK16)
  D-sedoheptulose 7-phosphate + D-glyceraldehyde 3-phosphate = D-erythrose 4-phosphate + beta-D-fructose 6-phosphate [RHEA:17053]

Sub-pathway: D-ribulose 5-phosphate from D-glucose 6-phosphate (oxidative stage)
Step 1 of 3: glucose-6-phosphate dehydrogenase (NADP(+)) (EC 1.1.1.49); glucose-6-phosphate dehydrogenase [NAD(P)(+)] (EC 1.1.1.363). Genes: zwf (HDF08_000128, A0A852V9Q7), zwf (HDF08_000947, A0A852VB10)
  D-glucose 6-phosphate + NADP(+) = 6-phospho-D-glucono-1,5-lactone + NADPH + H(+) [RHEA:15841]
Step 2 of 3: 6-phosphogluconolactonase (EC 3.1.1.31). Genes: pgl (HDF08_000129, A0A852VEN5)
  6-phospho-D-glucono-1,5-lactone + H2O = 6-phospho-D-gluconate + H(+) [RHEA:12556]

Pathway: pentose phosphate pathway (carbohydrate degradation) in Tunturiibacter empetritectus.
